CDP-diacylglycerol biosynthesis in Microbacterium terrae

Class: Phospholipid metabolism. Proteins placed by automatic annotation (unreviewed entries).

Sub-pathway: CDP-diacylglycerol from sn-glycerol 3-phosphate
Step 3 of 3: phosphatidate cytidylyltransferase (EC 2.7.7.41). Genes: cdsA (RS81_02300, A0A0M2GXZ9)
  a 1,2-diacyl-sn-glycero-3-phosphate + CTP + H(+) = a CDP-1,2-diacyl-sn-glycerol + diphosphate [RHEA:16229]
